Organism: Chenopodium quinoa
Source: MapMan bin assignment (MapMan store resource 546)

Genes assigned to this bin (3):
- aur62015649-ra
- aur62015652-ra
- aur62020549-ra

MapMan bin: External stimuli response > pathogen > effector-triggered immunity (ETI) network > regulatory protein (NDR1)
Identifier: 26.9.2.3
Parent bin: External stimuli response > pathogen > effector-triggered immunity (ETI) network
